Lipoic acid metabolism - Pichia kudriavzevii
KEGG pathway pkz00785
Organism: Pichia kudriavzevii (Eukaryotes > Fungi > Ascomycetes > Pichiomycetes)
Projected from a reference pathway through KEGG orthologs, so not all of it need apply to this organism.
Class: Metabolism > Metabolism of cofactors and vitamins

[Pyruvate oxidation, pyruvate => acetyl-CoA (module M00307, complete in this genome)]
Step 1: Pyruvate + Thiamin diphosphate => 2-(alpha-Hydroxyethyl)thiamine diphosphate. Pyruvate + Thiamin diphosphate <=> 2-(alpha-Hydroxyethyl)thiamine diphosphate + CO2 (R00014, EC 1.2.4.1). Catalysed by pyruvate dehydrogenase E1 component subunit alpha: C5L36_0B09180; pyruvate dehydrogenase E1 component subunit beta: C5L36_0B02890.
Step 2: 2-(alpha-Hydroxyethyl)thiamine diphosphate + Enzyme N6-(lipoyl)lysine <=> [Dihydrolipoyllysine-residue acetyltransferase] S-acetyldihydrolipoyllysine + Thiamin diphosphate (R03270, EC 1.2.4.1). Catalysed by pyruvate dehydrogenase E1 component subunit alpha: C5L36_0B09180; pyruvate dehydrogenase E1 component subunit beta: C5L36_0B02890.
Step 3: [Dihydrolipoyllysine-residue acetyltransferase] S-acetyldihydrolipoyllysine => Acetyl-CoA + Enzyme N6-(dihydrolipoyl)lysine. Acetyl-CoA + Enzyme N6-(dihydrolipoyl)lysine <=> CoA + [Dihydrolipoyllysine-residue acetyltransferase] S-acetyldihydrolipoyllysine (R02569, EC 2.3.1.12). Catalysed by pyruvate dehydrogenase E2 component (dihydrolipoyllysine-residue acetyltransferase): C5L36_0B12580.
Alternative to steps 1-3: Pyruvate => Acetyl-CoA. Pyruvate + CoA + NAD+ <=> Acetyl-CoA + CO2 + NADH + H+ (R00209, EC 1.2.1.104). Catalysed by pyruvate dehydrogenase E1 component subunit alpha: C5L36_0B09180; pyruvate dehydrogenase E1 component subunit beta: C5L36_0B02890; dihydrolipoyl dehydrogenase: C5L36_0A06300; pyruvate dehydrogenase E2 component (dihydrolipoyllysine-residue acetyltransferase): C5L36_0B12580.
Step 4: Enzyme N6-(dihydrolipoyl)lysine <=> Enzyme N6-(lipoyl)lysine. Enzyme N6-(dihydrolipoyl)lysine + NAD+ <=> Enzyme N6-(lipoyl)lysine + NADH + H+ (R07618, EC 1.8.1.4). Catalysed by dihydrolipoyl dehydrogenase: C5L36_0A06300.

[Glycine cleavage system (module M00621, complete in this genome)]
Step 1: Glycine + Lipoylprotein <=> [Protein]-S8-aminomethyldihydrolipoyllysine + CO2 (R03425, EC 1.4.4.2). Catalysed by glycine cleavage system P protein (glycine dehydrogenase): C5L36_0C05860.
Step 2: [Protein]-S8-aminomethyldihydrolipoyllysine + Tetrahydrofolate <=> Dihydrolipoylprotein + 5,10-Methylenetetrahydrofolate + Ammonia (R04125, EC 2.1.2.10). Catalysed by glycine cleavage system T protein (aminomethyltransferase): C5L36_0A08520.
Step 3: Dihydrolipoylprotein <=> Lipoylprotein. Dihydrolipoylprotein + NAD+ <=> Lipoylprotein + NADH + H+ (R03815, EC 1.8.1.4). Catalysed by dihydrolipoyl dehydrogenase: C5L36_0A06300.
Step 4: From the substrate of step 2: Glycine + Tetrahydrofolate => Ammonia + 5,10-Methylenetetrahydrofolate. Glycine + Tetrahydrofolate + NAD+ <=> 5,10-Methylenetetrahydrofolate + Ammonia + CO2 + NADH + H+ (R01221, EC 1.4.1.27). Catalysed by glycine cleavage system P protein (glycine dehydrogenase): C5L36_0C05860; dihydrolipoyl dehydrogenase: C5L36_0A06300; glycine cleavage system T protein (aminomethyltransferase): C5L36_0A08520; glycine cleavage system H protein: C5L36_0A07580.

[Lipoic acid biosynthesis, eukaryotes, octanoyl-ACP => dihydrolipoyl-H (module M00882, complete in this genome)]
Step 1: Octanoyl-[acp] => [Glycine cleavage system H]-N6-octanoyl-L-lysine. Octanoyl-[acp] + Glycine cleavage system H <=> [Glycine cleavage system H]-N6-octanoyl-L-lysine + Acyl-carrier protein (R12428, EC 2.3.1.181). Catalysed by lipoyl(octanoyl) transferase 2: C5L36_0B06810.
Step 2: [Glycine cleavage system H]-N6-octanoyl-L-lysine => Dihydrolipoylprotein. [Glycine cleavage system H]-N6-octanoyl-L-lysine + [Fe-S] cluster scaffold protein carrying a [4Fe-4S]2+ cluster + 2 S-Adenosyl-L-methionine + 2 Reduced [2Fe-2S] ferredoxin + 8 H+ <=> Dihydrolipoylprotein + [Fe-S] cluster scaffold protein + 2 Hydrogen sulfide + 4 Fe2+ + 2 L-Methionine + 2 5'-Deoxyadenosine + 2 Oxidized [2Fe-2S] ferredoxin (R12424, EC 2.8.1.8). Catalysed by lipoyl synthase: C5L36_0B08290.

[Lipoic acid biosynthesis, octanoyl-CoA => dihydrolipoyl-E2 (module M00884, complete in this genome)]
Step 1: Octanoyl-CoA => [Lipoyl-carrier protein E2]-N6-octanoyl-L-lysine. Octanoyl-CoA + Lipoyl-carrier protein E2 <=> [Lipoyl-carrier protein E2]-N6-octanoyl-L-lysine + CoA (R12431, EC 2.3.1.-). Catalysed by octanoyl-CoA:protein transferase: C5L36_0E02700.
Step 2: [Lipoyl-carrier protein E2]-N6-octanoyl-L-lysine => Enzyme N6-(dihydrolipoyl)lysine. [Lipoyl-carrier protein E2]-N6-octanoyl-L-lysine + [Fe-S] cluster scaffold protein carrying a [4Fe-4S]2+ cluster + 2 S-Adenosyl-L-methionine + 2 Reduced [2Fe-2S] ferredoxin + 8 H+ <=> Enzyme N6-(dihydrolipoyl)lysine + [Fe-S] cluster scaffold protein + 2 Hydrogen sulfide + 4 Fe2+ + 2 L-Methionine + 2 5'-Deoxyadenosine + 2 Oxidized [2Fe-2S] ferredoxin (R12423, EC 2.8.1.8). Catalysed by lipoyl synthase: C5L36_0B08290.

[Further reactions]
2-Oxoglutarate + Thiamin diphosphate => 3-Carboxy-1-hydroxypropyl-ThPP. 2-Oxoglutarate + Thiamin diphosphate <=> 3-Carboxy-1-hydroxypropyl-ThPP + CO2 (R00621, EC 1.2.4.2). Catalysed by 2-oxoglutarate dehydrogenase E1 component: C5L36_0C10390.
3-Carboxy-1-hydroxypropyl-ThPP + Enzyme N6-(lipoyl)lysine <=> [Dihydrolipoyllysine-residue succinyltransferase] S-succinyldihydrolipoyllysine + Thiamin diphosphate (R03316, EC 1.2.4.2). Catalysed by 2-oxoglutarate dehydrogenase E1 component: C5L36_0C10390.
[Dihydrolipoyllysine-residue succinyltransferase] S-glutaryldihydrolipoyllysine => Enzyme N6-(dihydrolipoyl)lysine + Glutaryl-CoA. Glutaryl-CoA + Enzyme N6-(dihydrolipoyl)lysine <=> CoA + [Dihydrolipoyllysine-residue succinyltransferase] S-glutaryldihydrolipoyllysine (R02571, EC 2.3.1.61). Catalysed by 2-oxoglutarate dehydrogenase E2 component (dihydrolipoamide succinyltransferase): C5L36_0D06400.
[Dihydrolipoyllysine-residue succinyltransferase] S-succinyldihydrolipoyllysine => Succinyl-CoA + Enzyme N6-(dihydrolipoyl)lysine. Succinyl-CoA + Enzyme N6-(dihydrolipoyl)lysine <=> CoA + [Dihydrolipoyllysine-residue succinyltransferase] S-succinyldihydrolipoyllysine (R02570, EC 2.3.1.61). Catalysed by 2-oxoglutarate dehydrogenase E2 component (dihydrolipoamide succinyltransferase): C5L36_0D06400.

[Modules complete in this genome]
Glycine cleavage system (M00621)
Pyruvate oxidation, pyruvate => acetyl-CoA (M00307)
Lipoic acid biosynthesis, eukaryotes, octanoyl-ACP => dihydrolipoyl-H (M00882)
Lipoic acid biosynthesis, octanoyl-CoA => dihydrolipoyl-E2 (M00884)
